A KEGG organism pathway
Organism: Diabrotica virgifera virgifera (western corn rootworm) (Eukaryotes > Animals > Insects > Coleoptera)
Genes are placed on KEGG's reference pathway by orthology. The organism may not use every step.

Reaction sequence 1
1) D-Mannose => D-Mannose 6-phosphate. ATP + D-Mannose <=> ADP + D-Mannose 6-phosphate (R01326, EC 2.7.1.1). Catalysed by hexokinase: 114343821.
2) D-Mannose 6-phosphate <=> D-Mannose 1-phosphate (R01818, EC 5.4.2.8). Catalysed by phosphomannomutase: 114327555.
3) D-Mannose 1-phosphate => GDP-mannose. GTP + D-Mannose 1-phosphate <=> Diphosphate + GDP-mannose (R00885, EC 2.7.7.13). Catalysed by mannose-1-phosphate guanylyltransferase: Gmppa (126884215), Gmppb (126890762).

Reaction sequence 2
1) GDP-mannose => GDP-4-dehydro-6-deoxy-D-mannose. GDP-mannose <=> GDP-4-dehydro-6-deoxy-D-mannose + H2O (R00888, EC 4.2.1.47). Catalysed by GDPmannose 4,6-dehydratase: Gmd (114325250).
2) GDP-4-dehydro-6-deoxy-D-mannose => GDP-L-fucose. GDP-L-fucose + NADP+ <=> GDP-4-dehydro-6-deoxy-D-mannose + NADPH + H+ (R05692, EC 1.1.1.271). Catalysed by GDP-L-fucose synthase: Gmer (114335306).

Further reactions
  D-Fructose 6-phosphate <=> D-Mannose 6-phosphate. D-Mannose 6-phosphate <=> D-Fructose 6-phosphate (R00772, EC 5.3.1.8). Catalysed by mannose-6-phosphate isomerase: Mpi (114335230).
  D-Fructose => D-Fructose 6-phosphate. ATP + D-Fructose <=> ADP + D-Fructose 6-phosphate (R00760, EC 2.7.1.1). Catalysed by hexokinase: 114343821.
  D-Fructose 6-phosphate => D-Fructose 1,6-bisphosphate. ATP + D-Fructose 6-phosphate <=> ADP + D-Fructose 1,6-bisphosphate (R00756, EC 2.7.1.11). Catalysed by 6-phosphofructokinase 1: 114330264.
  D-Fructose 1,6-bisphosphate => D-Fructose 6-phosphate. D-Fructose 1,6-bisphosphate + H2O <=> D-Fructose 6-phosphate + Orthophosphate (R00762, EC 3.1.3.11). Catalysed by fructose-1,6-bisphosphatase I: 126886254.
  D-Fructose 1,6-bisphosphate <=> D-Glyceraldehyde 3-phosphate. D-Fructose 1,6-bisphosphate <=> Glycerone phosphate + D-Glyceraldehyde 3-phosphate (R01068, EC 4.1.2.13). Catalysed by fructose-bisphosphate aldolase, class I: 126886690, 126888345.
  D-Glyceraldehyde 3-phosphate <=> Glycerone phosphate (R01015, EC 5.3.1.1). Catalysed by triosephosphate isomerase (TIM): 114325296, Tpi (114327799).
  beta-D-Fructose 2,6-bisphosphate => D-Fructose 6-phosphate. beta-D-Fructose 2,6-bisphosphate + H2O <=> D-Fructose 6-phosphate + Orthophosphate (R00763, EC 3.1.3.46). Catalysed by 6-phosphofructo-2-kinase / fructose-2,6-biphosphatase 3: 114336206; 6-phosphofructo-2-kinase / fructose-2,6-biphosphatase 2: Pfrx (114325166).
  D-Fructose 1-phosphate <=> Glycerone phosphate + D-Glyceraldehyde (R02568, EC 4.1.2.13). Catalysed by fructose-bisphosphate aldolase, class I: 126886690, 126888345.
  beta-D-Fructose 2,6-bisphosphate => beta-D-Fructose 6-phosphate. beta-D-Fructose 2,6-bisphosphate + H2O <=> beta-D-Fructose 6-phosphate + Orthophosphate (R02731, EC 3.1.3.46). Catalysed by 6-phosphofructo-2-kinase / fructose-2,6-biphosphatase 3: 114336206.
  D-Sorbitol <=> D-Fructose. D-Sorbitol + NAD+ <=> D-Fructose + NADH + H+ (R00875, EC 1.1.1.14). Catalysed by L-iditol 2-dehydrogenase: 114325206, 114330589, 126886606.
  D-Sorbitol <=> alpha-D-Glucose. D-Sorbitol + NADP+ <=> alpha-D-Glucose + NADPH + H+ (R01787, EC 1.1.1.21). Catalysed by aldehyde reductase: 114338701, 114342828, 114343211, 126879258.
  L-Fuconate => 2-Dehydro-3-deoxy-L-fuconate. L-Fuconate <=> 2-Dehydro-3-deoxy-L-fuconate + H2O (R03688, EC 4.2.1.68). Catalysed by L-fuconate dehydratase: 114336651.

Name of this pathway: Fructose and mannose metabolism - Diabrotica virgifera virgifera (western corn rootworm)
KEGG pathway dvv00051
Class: Metabolism > Carbohydrate metabolism

Modules complete in this genome
  GDP-L-Fuc biosynthesis, GDP-Man => GDP-L-Fuc (M01016)
  GDP-Man biosynthesis, Man => GDP-Man (M01015)
  GDP-Man biosynthesis, Fru-6P => GDP-Man (M01000)
